# Amino sugar and nucleotide sugar metabolism - Buteo buteo (common buzzard)
KEGG pathway bbut00520
Organism: Buteo buteo (common buzzard) (Eukaryotes > Animals > Birds > Accipitriformes)
Projected from a reference pathway through KEGG orthologs, so not all of it need apply to this organism.
Only part of this genome's gene assignments is listed here.
Class: Metabolism > Glycan biosynthesis and metabolism

[UDP-GlcNAc biosynthesis, eukaryotes, Fru-6P => UDP-GlcNAc (module M00892, complete in this genome)]
1) D-Fructose 6-phosphate => D-Glucosamine 6-phosphate. L-Glutamine + D-Fructose 6-phosphate <=> L-Glutamate + D-Glucosamine 6-phosphate (R00768, EC 2.6.1.16). Catalysed by glutamine---fructose-6-phosphate transaminase (isomerizing): GFPT1 (142038337), GFPT2 (142044232).
2) D-Glucosamine 6-phosphate => N-Acetyl-D-glucosamine 6-phosphate. Acetyl-CoA + D-Glucosamine 6-phosphate <=> CoA + N-Acetyl-D-glucosamine 6-phosphate (R02058, EC 2.3.1.4). Catalysed by glucosamine-phosphate N-acetyltransferase: GNPNAT1 (142032384).
3) N-Acetyl-D-glucosamine 6-phosphate <=> N-Acetyl-alpha-D-glucosamine 1-phosphate (R08193, EC 5.4.2.3). Catalysed by phosphoacetylglucosamine mutase: PGM3 (142039712).
4) N-Acetyl-alpha-D-glucosamine 1-phosphate => UDP-N-acetyl-alpha-D-glucosamine. UTP + N-Acetyl-alpha-D-glucosamine 1-phosphate <=> Diphosphate + UDP-N-acetyl-alpha-D-glucosamine (R00416, EC 2.7.7.23). Catalysed by UDP-N-acetylglucosamine/UDP-N-acetylgalactosamine diphosphorylase: UAP1 (142035825), UAP1L1 (142043584).

[UDP-Glc biosynthesis, Glc => UDP-Glc (module M00549, complete in this genome)]
1) alpha-D-Glucose => alpha-D-Glucose 6-phosphate. ATP + alpha-D-Glucose <=> ADP + alpha-D-Glucose 6-phosphate (R01786, EC 2.7.1.2). Catalysed by glucokinase: GCK (142038362).
2) alpha-D-Glucose 6-phosphate <=> D-Glucose 1-phosphate. D-Glucose 1-phosphate <=> alpha-D-Glucose 6-phosphate (R00959, EC 5.4.2.2). Catalysed by phosphoglucomutase: PGM1 (142035291); phosphoglucomutase / phosphopentomutase: PGM2 (142029444).
3) D-Glucose 1-phosphate <=> UDP-glucose. UTP + D-Glucose 1-phosphate <=> Diphosphate + UDP-glucose (R00289, EC 2.7.7.9). Catalysed by UTP--glucose-1-phosphate uridylyltransferase: UGP2 (142034407).

[GDP-Man biosynthesis, Man => GDP-Man (module M01015, complete in this genome)]
1) D-Mannose => D-Mannose 6-phosphate. Reaction R01326.
2) D-Mannose 6-phosphate <=> D-Mannose 1-phosphate (R01818, EC 5.4.2.8). Catalysed by phosphomannomutase: PMM1 (142042060), PMM2 (142045350).
3) D-Mannose 1-phosphate <=> GDP-mannose. GTP + D-Mannose 1-phosphate <=> Diphosphate + GDP-mannose (R00885, EC 2.7.7.13). Catalysed by mannose-1-phosphate guanylyltransferase: GMPPA (142031338), GMPPB (142042741).

[UDP-Xyl/L-Ara biosynthesis, UDP-Glc => UDP-Xyl => UDP-L-Ala (module M00997, partly present)]
1) UDP-glucose => UDP-glucuronate. UDP-glucose + H2O + 2 NAD+ <=> UDP-glucuronate + 2 NADH + 2 H+ (R00286, EC 1.1.1.22). Catalysed by UDPglucose 6-dehydrogenase: UGDH (142029717).
2) UDP-glucuronate => UDP-D-xylose. UDP-glucuronate <=> UDP-D-xylose + CO2 (R01384, EC 4.1.1.35). Catalysed by UDP-glucuronate decarboxylase: UXS1 (142044608).
3) UDP-D-xylose <=> UDP-L-arabinose. Reaction R01473.

[Further reactions]
* N-Acetyl-alpha-D-galactosamine 1-phosphate <=> UDP-N-acetyl-D-galactosamine. UTP + N-Acetyl-alpha-D-galactosamine 1-phosphate <=> Diphosphate + UDP-N-acetyl-D-galactosamine (R10183, EC 2.7.7.83). Catalysed by UDP-N-acetylglucosamine/UDP-N-acetylgalactosamine diphosphorylase: UAP1, UAP1L1.
* N-Acetyl-D-glucosamine => N-Acetyl-D-glucosamine 6-phosphate. ATP + N-Acetyl-D-glucosamine <=> ADP + N-Acetyl-D-glucosamine 6-phosphate (R01201, EC 2.7.1.59). Catalysed by N-acetylglucosamine kinase: NAGK (142036830).
* alpha-D-Galactose => alpha-D-Galactose 1-phosphate. ATP + alpha-D-Galactose <=> ADP + alpha-D-Galactose 1-phosphate (R01092, EC 2.7.1.6). Catalysed by galactokinase: GALK1 (142038786).
* UDP-glucose <=> UDP-alpha-D-galactose (R00291, EC 5.1.3.2). Catalysed by UDP-glucose 4-epimerase: GALE (142040113).
* L-Fucose 1-phosphate <=> GDP-L-fucose. GTP + L-Fucose 1-phosphate <=> Diphosphate + GDP-L-fucose (R01951, EC 2.7.7.30). Catalysed by fucose-1-phosphate guanylyltransferase: FPGT (142035327).
* Chitin => N-Acetyl-D-glucosamine. Chitin + H2O <=> N-Acetyl-D-glucosamine + Chitin (R01206, EC 3.2.1.14). Catalysed by chitinase: 142044005.
* N-Acetyl-D-mannosamine => N-Acetyl-D-mannosamine 6-phosphate. ATP + N-Acetyl-D-mannosamine <=> ADP + N-Acetyl-D-mannosamine 6-phosphate (R02705, EC 2.7.1.60). Catalysed by bifunctional UDP-N-acetylglucosamine 2-epimerase / N-acetylmannosamine kinase: GNE (142027222).
* N-Acetyl-D-glucosamine 6-phosphate => D-Glucosamine 6-phosphate. N-Acetyl-D-glucosamine 6-phosphate + H2O <=> D-Glucosamine 6-phosphate + Acetate (R02059, EC 3.5.1.25). Catalysed by N-acetylglucosamine-6-phosphate deacetylase: AMDHD2 (142045660).
* Chitin => Chitobiose. Chitin + H2O <=> Chitobiose + Chitin (R02334, EC 3.2.1.14). Catalysed by chitinase: 142044005.
* Chitobiose => N-Acetyl-D-glucosamine. Chitobiose + H2O <=> 2 N-Acetyl-D-glucosamine (R00022, EC 3.2.1.52). Catalysed by hexosaminidase: HEXB (142026770), HEXA (142039244).
* alpha-D-Glucose 6-phosphate <=> beta-D-Fructose 6-phosphate (R02740, EC 5.3.1.9). Catalysed by glucose-6-phosphate isomerase: GPI (142036650).
* alpha-D-Glucose 6-phosphate <=> D-Fructose 6-phosphate (R13199, EC 5.3.1.9). Catalysed by glucose-6-phosphate isomerase: GPI.
* N-Acetyl-D-galactosamine => N-Acetyl-alpha-D-galactosamine 1-phosphate. N-Acetyl-D-galactosamine + ATP <=> N-Acetyl-alpha-D-galactosamine 1-phosphate + ADP (R08967, EC 2.7.1.157). Catalysed by N-acetylgalactosamine kinase: GALK2 (142039066).

[Modules complete in this genome]
* UDP-Glc biosynthesis, Glc => UDP-Glc (M00549)
* UDP-Gal biosynthesis, Gal => UDP-Gal (M00554)
* UDP-GlcNAc biosynthesis, eukaryotes, Fru-6P => UDP-GlcNAc (M00892)
* UDP-GlcNAc biosynthesis, GlcNAc => UDP-GlcNAc (M01003)
* GDP-Man biosynthesis, Man => GDP-Man (M01015)
* GDP-Man biosynthesis, Fru-6P => GDP-Man (M01000)
